A KEGG organism pathway
Organism: Paenibacillus tritici (Prokaryotes > Bacteria > Bacilli > Paenibacillus)
Derived from the reference map by orthology, which does not show that the pathway is active here.

Reactions
* 4-Hydroxy-2-oxopentanoate => Acetaldehyde. Acetaldehyde + Pyruvate <=> 4-Hydroxy-2-oxopentanoate (R00750, EC 4.1.3.39). Catalysed by 4-hydroxy 2-oxovalerate aldolase: KDC22_06655.
* (3S)-3-Hydroxyadipyl-CoA => 3-Oxoadipyl-CoA. (3S)-3-Hydroxyadipyl-CoA + NAD+ <=> 3-Oxoadipyl-CoA + NADH + H+ (R06941, EC 1.1.1.157). Catalysed by 3-hydroxybutyryl-CoA dehydrogenase: KDC22_17300, KDC22_20670.
* Phenylpyruvate <=> L-Phenylalanine. L-Phenylalanine + 2-Oxoglutarate <=> Phenylpyruvate + L-Glutamate (R00694, EC 2.6.1.9). Catalysed by histidinol-phosphate aminotransferase: KDC22_20840.
* 2-Phenylacetamide => Phenylacetic acid. 2-Phenylacetamide + H2O <=> Phenylacetic acid + Ammonia (R02540, EC 3.5.1.4). Catalysed by amidase: KDC22_04475, KDC22_06720, KDC22_07160, KDC22_08275.

Name of this pathway: Phenylalanine metabolism - Paenibacillus tritici
KEGG pathway ptri00360
Class: Metabolism > Amino acid metabolism
